A KEGG organism pathway
Organism: Streptococcus mutans NN2025 (serotype c) (Prokaryotes > Bacteria > Bacilli > Streptococcus)
The steps and any description are KEGG's general ones. This genome's genes are matched to them by orthology.

## Reactions
2-Hydroxymuconate <=> gamma-Oxalocrotonate (R03966, EC 5.3.2.6). Catalysed by 4-oxalocrotonate tautomerase: SmuNN2025_0949.
2-Carboxy-2,5-dihydro-5-oxofuran-2-acetate <=> 2-Oxo-2,3-dihydrofuran-5-acetate. 2-Carboxy-2,5-dihydro-5-oxofuran-2-acetate <=> 2-Oxo-2,3-dihydrofuran-5-acetate + CO2 (R03470, EC 4.1.1.44). Catalysed by 4-carboxymuconolactone decarboxylase: SmuNN2025_1311.
Glutaconyl-1-CoA => Crotonoyl-CoA. Glutaconyl-1-CoA <=> Crotonoyl-CoA + CO2 (R03028, EC 1.3.8.6, 7.2.4.5). Catalysed by carboxybiotin decarboxylase: oadB (SmuNN2025_1006); glutaconyl-CoA/methylmalonyl-CoA decarboxylase subunit gamma: bcc (SmuNN2025_1007).

The pathway described above: Benzoate degradation - Streptococcus mutans NN2025 (serotype c)
KEGG pathway smc00362
Class: Metabolism > Xenobiotics biodegradation and metabolism
